N-acetylneuraminate degradation in Micromonospora carbonacea

Class: Amino-sugar metabolism. Proteins placed by automatic annotation (unreviewed entries).

Sub-pathway: D-fructose 6-phosphate from N-acetylneuraminate
Step 3 of 5: N-acylglucosamine-6-phosphate 2-epimerase (EC 5.1.3.9). Genes: GA0070563_102173 (A0A1C4VBH3)
  an N-acyl-D-glucosamine 6-phosphate = an N-acyl-D-mannosamine 6-phosphate [RHEA:23932]
